Organism: Agromyces tardus. Proteins placed by automatic annotation (unreviewed entries).

Sub-pathway: L-tryptophan from chorismate
Step 1 of 5: anthranilate synthase (EC 4.1.3.27). Genes: trpE (EDM22_07785, A0A3M8AG62)
  chorismate + L-glutamine = anthranilate + pyruvate + L-glutamate + H(+) [RHEA:21732]
Step 2 of 5: anthranilate phosphoribosyltransferase (EC 2.4.2.18). Genes: trpD (EDM22_15720, A0A3M8A2Y6)
  N-(5-phospho-beta-D-ribosyl)anthranilate + diphosphate = 5-phospho-alpha-D-ribose 1-diphosphate + anthranilate [RHEA:11768]
Step 4 of 5: indole-3-glycerol-phosphate synthase (EC 4.1.1.48). Genes: trpC (EDM22_07800, A0A3M8AGB6)
  1-(2-carboxyphenylamino)-1-deoxy-D-ribulose 5-phosphate + H(+) = (1S,2R)-1-C-(indol-3-yl)glycerol 3-phosphate + CO2 + H2O [RHEA:23476]
Step 5 of 5: tryptophan synthase (EC 4.2.1.20). Genes: trpB (EDM22_07805, A0A3M8AG67), trpA (EDM22_07810, A0A3M8AG84)
  (1S,2R)-1-C-(indol-3-yl)glycerol 3-phosphate + L-serine = D-glyceraldehyde 3-phosphate + L-tryptophan + H2O [RHEA:10532]

Pathway: L-tryptophan biosynthesis (amino-acid biosynthesis) in Agromyces tardus.
